Organism: Candidatus Campylobacter infans. Proteins placed by automatic annotation (unreviewed entries).

Sub-pathway: thiamine phosphate from 4-amino-2-methyl-5-diphosphomethylpyrimidine and 4-methyl-5-(2-phosphoethyl)-thiazole
Step 1 of 1: thiamine phosphate synthase (EC 2.5.1.3). Genes: thiE (CINF_1293, A0A7H9CKQ3)
  4-methyl-5-(2-phosphooxyethyl)-thiazole + 4-amino-2-methyl-5-(diphosphooxymethyl)pyrimidine + H(+) = thiamine phosphate + diphosphate [RHEA:22328]
  2-[(2R,5Z)-2-carboxy-4-methylthiazol-5(2H)-ylidene]ethyl phosphate + 4-amino-2-methyl-5-(diphosphooxymethyl)pyrimidine + 2 H(+) = thiamine phosphate + CO2 + diphosphate [RHEA:47844]
  2-(2-carboxy-4-methylthiazol-5-yl)ethyl phosphate + 4-amino-2-methyl-5-(diphosphooxymethyl)pyrimidine + 2 H(+) = thiamine phosphate + CO2 + diphosphate [RHEA:47848]

Sub-pathway: thiamine diphosphate from thiamine phosphate
Step 1 of 1: thiamine-phosphate kinase (EC 2.7.4.16). Genes: thiL (CINF_1588, A0A7H9CIW4)
  thiamine phosphate + ATP = thiamine diphosphate + ADP [RHEA:15913]

Not placed at a step:
Member: phosphomethylpyrimidine synthase (EC 4.1.99.17). Genes: thiC (CINF_0070, A0A7H9CEU2)
  5-amino-1-(5-phospho-beta-D-ribosyl)imidazole + S-adenosyl-L-methionine = 4-amino-2-methyl-5-(phosphooxymethyl)pyrimidine + CO + 5'-deoxyadenosine + formate + L-methionine + 3 H(+) [RHEA:24840]
Member: thiazole synthase (EC 2.8.1.10). Genes: thiG (CINF_1408, A0A7H9CJU0)
  [ThiS sulfur-carrier protein]-C-terminal-Gly-aminoethanethioate + 2-iminoacetate + 1-deoxy-D-xylulose 5-phosphate = [ThiS sulfur-carrier protein]-C-terminal Gly-Gly + 2-[(2R,5Z)-2-carboxy-4-methylthiazol-5(2H)-ylidene]ethyl phosphate + 2 H2O + H(+) [RHEA:26297]
Other members. Genes: thiD (CINF_0539, A0A7H9CGG8)

Pathway: thiamine diphosphate biosynthesis (cofactor biosynthesis) in Candidatus Campylobacter infans.
